Pentose and glucuronate interconversions - Weissella ceti WS74
KEGG pathway wct00040
Organism: Weissella ceti WS74 (Prokaryotes > Bacteria > Bacilli > Weissella)
Projected from a reference pathway through KEGG orthologs, so not all of it need apply to this organism.
Class: Metabolism > Carbohydrate metabolism

[Reactions]
D-Glucose 1-phosphate => UDP-glucose. UTP + D-Glucose 1-phosphate <=> Diphosphate + UDP-glucose (R00289, EC 2.7.7.9). Catalysed by UTP--glucose-1-phosphate uridylyltransferase: WS74_0191.
D-Ribulose 5-phosphate <=> D-Xylulose 5-phosphate (R01529, EC 5.1.3.1). Catalysed by ribulose-phosphate 3-epimerase: WS74_0325.
D-Ribitol 5-phosphate <=> D-Ribulose 5-phosphate. D-Ribitol 5-phosphate + NADP+ <=> D-Ribulose 5-phosphate + NADPH + H+ (R01525, EC 1.1.1.405). Catalysed by ribitol-5-phosphate 2-dehydrogenase (NADP+): WS74_0698.
D-Ribitol 5-phosphate <=> CDP-ribitol. CTP + D-Ribitol 5-phosphate <=> Diphosphate + CDP-ribitol (R02921, EC 2.7.7.40). Catalysed by D-ribitol-5-phosphate cytidylyltransferase: ispD2 (WS74_0699).

[Compounds on the reference map, across all species]
Pyruvate; 2-Oxoglutarate; UDP-glucose; D-Glucose 1-phosphate; Glycerone phosphate; Glycerol; UDP-glucuronate; D-Xylose; D-Glucuronate; D-Ribulose 5-phosphate; 2-Dehydro-3-deoxy-D-gluconate; D-Arabinose; D-Xylulose 5-phosphate; L-Arabinose; Glycolaldehyde; D-Ribulose; D-Xylulose; L-Xylulose; D-Galacturonate; Xylitol; 2,5-Dioxopentanoate; Pectate; Ribitol; D-Lyxose; D-Xylonate; L-Ribulose; D-Mannonate; L-Arabitol; D-Tagaturonate; 3-Dehydro-L-gulonate; Pectin; CDP-ribitol; L-Gulonate; D-Altronate; D-Fructuronate; D-Ribitol 5-phosphate; L-Ribulose 5-phosphate; L-Lyxose; D-Arabitol; D-Xylonolactone; Digalacturonate; L-Glyceraldehyde; D-Xylono-1,4-lactone; beta-D-Glucuronoside; L-Xylulose 5-phosphate; 2-Dehydro-3-deoxy-D-xylonate; 5-Dehydro-4-deoxy-D-glucuronate; (4S)-4,6-Dihydroxy-2,5-dioxohexanoate; (4R,5S)-4,5,6-Trihydroxy-2,3-dioxohexanoate; D-Glucuronate 1-phosphate; L-Xylonate; L-Lyxonate; 4-(4-Deoxy-alpha-D-gluc-4-enuronosyl)-D-galacturonate; L-Xylulose 1-phosphate; 3-Dehydro-L-gulonate 6-phosphate; L-Galactonate; 2-Dehydro-3-deoxy-L-galactonate; D-Ribulose 1-phosphate; 4-Deoxy-L-threo-hex-4-enopyranuronate

[Related pathways]
Glycolysis / Gluconeogenesis; Citrate cycle (TCA cycle); Pentose phosphate pathway; Galactose metabolism; Amino sugar and nucleotide sugar metabolism; Glycerolipid metabolism; Inositol phosphate metabolism; Riboflavin metabolism
